Creatine biosynthesis in Aspergillus glaucus CBS 516.65

Class: Amine and polyamine biosynthesis. Proteins placed by automatic annotation (unreviewed entries).

Other members. Genes: ASPGLDRAFT_68973 (A0A1L9VAB4)
